L-arginine biosynthesis in Massiliimalia timonensis

Class: Amino-acid biosynthesis. Proteins placed by automatic annotation (unreviewed entries).

Sub-pathway: N(2)-acetyl-L-ornithine from L-glutamate
Step 1 of 4: amino-acid N-acetyltransferase (EC 2.3.1.1); glutamate N-acetyltransferase (EC 2.3.1.35). Genes: argJ (H8702_04810, A0A8J6PEN0)
  L-glutamate + acetyl-CoA = N-acetyl-L-glutamate + CoA + H(+) [RHEA:24292]
  N(2)-acetyl-L-ornithine + L-glutamate = N-acetyl-L-glutamate + L-ornithine [RHEA:15349]
Step 2 of 4: acetylglutamate kinase (EC 2.7.2.8). Genes: argB (H8702_04805, A0A8J6PDD4)
  N-acetyl-L-glutamate + ATP = N-acetyl-L-glutamyl 5-phosphate + ADP [RHEA:14629]
Step 3 of 4: N-acetyl-gamma-glutamyl-phosphate reductase (EC 1.2.1.38). Genes: argC (H8702_04815, A0A8J6P3G3)
  N-acetyl-L-glutamate 5-semialdehyde + phosphate + NADP(+) = N-acetyl-L-glutamyl 5-phosphate + NADPH + H(+) [RHEA:21588]
Step 4 of 4: acetylornithine transaminase (EC 2.6.1.11). Genes: argD (H8702_04800, A0A8J6P6Y8)
  N(2)-acetyl-L-ornithine + 2-oxoglutarate = N-acetyl-L-glutamate 5-semialdehyde + L-glutamate [RHEA:18049]

Sub-pathway: carbamoyl phosphate from bicarbonate
Step 1 of 1: carbamoyl-phosphate synthase (glutamine-hydrolyzing) (EC 6.3.5.5). Genes: carA (H8702_09595, A0A8J6P8H5), carA (H8702_00085, A0A8J6TWD1)
  hydrogencarbonate + L-glutamine + 2 ATP + H2O = carbamoyl phosphate + L-glutamate + 2 ADP + phosphate + 2 H(+) [RHEA:18633]
  L-glutamine + H2O = L-glutamate + NH4(+) [RHEA:15889]
Step 1 of 1: carbamoyl-phosphate synthase (glutamine-hydrolyzing) (EC 6.3.5.5); carbamoyl-phosphate synthase (ammonia) (EC 6.3.4.16). Genes: carB (H8702_00090, A0A8J6TQR1), carB (H8702_09590, A0A8J6TVF1)
  hydrogencarbonate + L-glutamine + 2 ATP + H2O = carbamoyl phosphate + L-glutamate + 2 ADP + phosphate + 2 H(+) [RHEA:18633]
  hydrogencarbonate + NH4(+) + 2 ATP = carbamoyl phosphate + 2 ADP + phosphate + 2 H(+) [RHEA:18029]

Sub-pathway: L-arginine from L-ornithine and carbamoyl phosphate
Step 2 of 3: argininosuccinate synthase (EC 6.3.4.5). Genes: argG (H8702_04825, A0A8J6PI19)
  L-citrulline + L-aspartate + ATP = 2-(N(omega)-L-arginino)succinate + AMP + diphosphate + H(+) [RHEA:10932]
Step 3 of 3: argininosuccinate lyase (EC 4.3.2.1). Genes: argH (H8702_04820, A0A8J6P0J0)
  2-(N(omega)-L-arginino)succinate = fumarate + L-arginine [RHEA:24020]

Not placed at a step:
Other members. Genes: argR (H8702_01730, A0A8J6PD22)
